Lipopolysaccharide biosynthesis in Chimaeribacter californicus

Class: Bacterial outer membrane biogenesis. Proteins placed by automatic annotation (unreviewed entries).

Member: 3-deoxy-manno-octulosonate-8-phosphatase (EC 3.1.3.45). Genes: CYR55_18915 (A0A2N5DXW1)
  3-deoxy-alpha-D-manno-2-octulosonate-8-phosphate + H2O = 3-deoxy-alpha-D-manno-oct-2-ulosonate + phosphate [RHEA:11500]
Member: 3-deoxy-8-phosphooctulonate synthase (EC 2.5.1.55). Genes: kdsA (CYR55_10680, A0A2N5E7C6)
  D-arabinose 5-phosphate + phosphoenolpyruvate + H2O = 3-deoxy-alpha-D-manno-2-octulosonate-8-phosphate + phosphate [RHEA:14053]
Member: Kdo2-lipid IVA acyltransferase (EC 2.3.1.241). Genes: lpxL (CYR55_00890, A0A2N5EFU1)
  an alpha-Kdo-(2->4)-alpha-Kdo-(2->6)-lipid IVA + a fatty acyl-[ACP] = an alpha-Kdo-(2->4)-alpha-Kdo-(2->6)-(acyl)-lipid IVA + holo-[ACP] [RHEA:69396]
Member: acyl-Kdo2-lipid IVA acyltransferase (EC 2.3.1.243). Genes: msbB (CYR55_13345, A0A2N5E3K2)
  an alpha-Kdo-(2->4)-alpha-Kdo-(2->6)-(acyl)-lipid IVA + a fatty acyl-[ACP] = an alpha-Kdo-(2->4)-alpha-Kdo-(2->6)-lipid A + holo-[ACP] [RHEA:69400]
Member: Kdo2-lipid IVA palmitoleoyltransferase (EC 2.3.1.242). Genes: lpxP (CYR55_19160, A0A2N5DXZ3)
  an alpha-Kdo-(2->4)-alpha-Kdo-(2->6)-lipid IVA + a fatty acyl-[ACP] = an acyl-alpha-Kdo-(2->4)-alpha-Kdo-(2->6)-lipid IVA + holo-[ACP] [RHEA:74287]
Member: Kdo2-lipid A phosphotransferase (EC 2.7.4.29). Genes: lpxT (CYR55_05825, A0A2N5EE68)
  an alpha-Kdo-(2->4)-alpha-Kdo-(2->6)-lipid A + di-trans,octa-cis-undecaprenyl diphosphate = an alpha-D-Kdo-(2->4)-alpha-D-Kdo-(2->6)-lipid A 1-diphosphate + di-trans,octa-cis-undecaprenyl phosphate [RHEA:74291]
